# Phosphonate and phosphinate metabolism - Aquirhabdus parva
KEGG pathway mbah00440
Organism: Aquirhabdus parva (Prokaryotes > Bacteria > other Gammaproteobacteria > Aquirhabdus)
Genes are placed on KEGG's reference pathway by orthology. The organism may not use every step.
Class: Metabolism > Metabolism of other amino acids

[Reactions]
- Phosphonoacetaldehyde => Acetaldehyde. Phosphonoacetaldehyde + H2O <=> Acetaldehyde + Orthophosphate (R00747, EC 3.11.1.1). Catalysed by phosphonoacetaldehyde hydrolase: HYN46_07190.
- 2-Aminoethylphosphonate => Phosphonoacetaldehyde. 2-Aminoethylphosphonate + Pyruvate <=> Phosphonoacetaldehyde + L-Alanine (R04152, EC 2.6.1.37). Catalysed by 2-aminoethylphosphonate-pyruvate transaminase: phnW (HYN46_07200).
